MapMan bin: Cytoskeleton organisation > microtubular network > Kinesin microtubule-based motor protein activities > motor protein (Kinesin-8)
Species: Setaria viridis
Database: MapMan bin assignment (PLAZA 5.0)
Identifier: 20.1.3.7
Parent bin: Cytoskeleton organisation > microtubular network > Kinesin microtubule-based motor protein activities

Genes assigned to this bin (2):
- LOC117837699 (kinesin-like protein KIN-8B)
- LOC117859034 (kinesin-like protein KIN-8A)
